Tricarboxylic acid cycle in Longispora fulva

Class: Carbohydrate metabolism. Proteins placed by automatic annotation (unreviewed entries).

Sub-pathway: (S)-malate from fumarate
Step 1 of 1: fumarate hydratase (EC 4.2.1.2). Genes: fumC (IW245_005370, A0A8J7KMI1)
  (S)-malate = fumarate + H2O [RHEA:12460]

Sub-pathway: isocitrate from oxaloacetate
Step 1 of 2: citrate synthase (unknown stereospecificity) (EC 2.3.3.16); citrate (Si)-synthase (EC 2.3.3.1). Genes: IW245_001328 (A0A8J7GLD7), IW245_007687 (A0A8J7H4P5)
  oxaloacetate + acetyl-CoA + H2O = citrate + CoA + H(+) [RHEA:16845]
Step 2 of 2: aconitate hydratase (EC 4.2.1.3). Genes: IW245_007538 (A0A8J7GY39)
  citrate = D-threo-isocitrate [RHEA:10336]

Sub-pathway: succinyl-CoA from 2-oxoglutarate (dehydrogenase route)
Step 1 of 1: dihydrolipoyllysine-residue succinyltransferase (EC 2.3.1.61); oxoglutarate dehydrogenase (succinyl-transferring) (EC 1.2.4.2). Genes: IW245_007139 (A0A8J7GX48)
  N(6)-[(R)-dihydrolipoyl]-L-lysyl-[protein] + succinyl-CoA = N(6)-[(R)-S(8)-succinyldihydrolipoyl]-L-lysyl-[protein] + CoA [RHEA:15213]
  N(6)-[(R)-lipoyl]-L-lysyl-[protein] + 2-oxoglutarate + H(+) = N(6)-[(R)-S(8)-succinyldihydrolipoyl]-L-lysyl-[protein] + CO2 [RHEA:12188]

Sub-pathway: succinate from succinyl-CoA (ligase route)
Step 1 of 1: succinate--CoA ligase (ADP-forming) (EC 6.2.1.5); succinate--CoA ligase (GDP-forming) (EC 6.2.1.4). Genes: sucD (IW245_006372, A0A8J7GGD8), sucC (IW245_006371, A0A8J7KZ47)
  succinate + ATP + CoA = succinyl-CoA + ADP + phosphate [RHEA:17661]
  GTP + succinate + CoA = succinyl-CoA + GDP + phosphate [RHEA:22120]

Not placed at a step:
Other members. Genes: IW245_000427 (A0A8J7GMC4), IW245_001327 (A0A8J7GNW8), IW245_005275 (A0A8J7GWK7)
